Gut microbiome atlas model msp_0599: Chloroalkane and chloroalkene degradation
Organism: unclassified Prevotella (metagenomic species pangenome msp_0599)
3 reactions.
The model file names no subsystems; reactions are grouped by the subsystem or pathway that their identifiers have in BiGG, VMH, KEGG or MetaCyc, so a group may be only a fragment of its pathway.

reaction | equation | compartment | EC | gene rule | PMID
rxn03552 | H2O + 3-Chloroallyl aldehyde → 3 H+ + trans-3-Chloroacrylic acid | cytosol | 1.2.1.3 | - | -
Chloroacetaldehyde:NAD+ oxidoreductase | H2O + NAD + 2-Chloroethanal → NADH + 2 H+ + Chloroacetic acid | cytosol | 1.2.1.3 | - | -
rxn06890 | H2O + cis-3-Chloroallyl aldehyde → 3 H+ + cis-3-Chloroacrylic acid | cytosol | 1.2.1.3 | - | -